Pathway: Ubiquinone and other terpenoid-quinone biosynthesis - Vibrio tarriae
KEGG pathway vti00130
Organism: Vibrio tarriae (Prokaryotes > Bacteria > other Gammaproteobacteria > Vibrio)
The steps and any description are KEGG's general ones. This genome's genes are matched to them by orthology.
Class: Metabolism > Metabolism of cofactors and vitamins

Ubiquinone (UQ), also called coenzyme Q, and plastoquinone (PQ) are electron carriers in oxidative phosphorylation and photosynthesis, respectively. The quinoid nucleus of ubiquinone is derived from the shikimate pathway; 4-hydroxybenzoate is directly formed from chorismate in bacteria, while it can be formed from either chorismate or tyrosine in yeast. The following biosynthesis of terpenoid moiety involves reactions of prenylation, decarboxylation, and three hydroxylations alternating with three methylations. The order of these reactions are somewhat different between bacteria and yeast. Phylloquinone (vitamin K1), menaquinone (vitamin K2), and tocopherol (vitamin E) are fat-soluble vitamins. Phylloquinone is a compound present in all photosynthetic plants serving as a cofactor for photosystem I-mediated electron transport. Menaquinone is an obligatory component of the electron-transfer pathway in bacteria.

Menaquinone biosynthesis, chorismate (+ polyprenyl-PP) => menaquinol (module M00116, complete in this genome):
Step 1: Chorismate <=> Isochorismate (R01717, EC 5.4.4.2). Catalysed by menaquinone-specific isochorismate synthase: CEQ48_09100.
Step 2: Isochorismate => 2-Succinyl-5-enolpyruvyl-6-hydroxy-3-cyclohexene-1-carboxylate. Isochorismate + 2-Oxoglutarate <=> 2-Succinyl-5-enolpyruvyl-6-hydroxy-3-cyclohexene-1-carboxylate + CO2 (R08165, EC 2.2.1.9). Catalysed by 2-succinyl-5-enolpyruvyl-6-hydroxy-3-cyclohexene-1-carboxylate synthase: CEQ48_09105.
Step 3: 2-Succinyl-5-enolpyruvyl-6-hydroxy-3-cyclohexene-1-carboxylate => (1R,6R)-6-Hydroxy-2-succinylcyclohexa-2,4-diene-1-carboxylate. 2-Succinyl-5-enolpyruvyl-6-hydroxy-3-cyclohexene-1-carboxylate <=> (1R,6R)-6-Hydroxy-2-succinylcyclohexa-2,4-diene-1-carboxylate + Pyruvate (R08166, EC 4.2.99.20). Catalysed by 2-succinyl-6-hydroxy-2,4-cyclohexadiene-1-carboxylate synthase: CEQ48_09110.
Step 4: (1R,6R)-6-Hydroxy-2-succinylcyclohexa-2,4-diene-1-carboxylate => 2-Succinylbenzoate. 2-Succinylbenzoate + H2O <=> (1R,6R)-6-Hydroxy-2-succinylcyclohexa-2,4-diene-1-carboxylate (R04031, EC 4.2.1.113). Catalysed by o-succinylbenzoate synthase: CEQ48_09120.
Step 5: 2-Succinylbenzoate => 2-Succinylbenzoyl-CoA. ATP + 2-Succinylbenzoate + CoA <=> AMP + Diphosphate + 2-Succinylbenzoyl-CoA (R04030, EC 6.2.1.26). Catalysed by o-succinylbenzoate---CoA ligase: CEQ48_09125.
Step 6: 2-Succinylbenzoyl-CoA <=> 1,4-Dihydroxy-2-naphthoyl-CoA. 2-Succinylbenzoyl-CoA <=> 1,4-Dihydroxy-2-naphthoyl-CoA + H2O (R07263, EC 4.1.3.36). Catalysed by naphthoate synthase: CEQ48_09115.
Step 7: 1,4-Dihydroxy-2-naphthoyl-CoA => 1,4-Dihydroxy-2-naphthoate. 1,4-Dihydroxy-2-naphthoyl-CoA + H2O <=> 1,4-Dihydroxy-2-naphthoate + CoA (R07262, EC 3.1.2.28). Catalysed by 1,4-dihydroxy-2-naphthoyl-CoA hydrolase: CEQ48_00085.
Step 8: 1,4-Dihydroxy-2-naphthoate + all-trans-Polyprenyl diphosphate => Demethylmenaquinol. all-trans-Polyprenyl diphosphate + 1,4-Dihydroxy-2-naphthoate <=> Demethylmenaquinol + Diphosphate + CO2 (R10757, EC 2.5.1.74). Catalysed by 1,4-dihydroxy-2-naphthoate polyprenyltransferase: CEQ48_05670.
Step 9: Demethylmenaquinol => Menaquinol. Demethylmenaquinol + S-Adenosyl-L-methionine <=> Menaquinol + S-Adenosyl-L-homocysteine (R09736, EC 2.1.1.163). Catalysed by demethylmenaquinone methyltransferase / 2-methoxy-6-polyprenyl-1,4-benzoquinol methylase: CEQ48_19150.

Ubiquinone biosynthesis, prokaryotes, chorismate (+ polyprenyl-PP) => ubiquinol (module M00117, complete in this genome):
Step 1: Chorismate <=> 4-Hydroxybenzoate. 4-Hydroxybenzoate + Pyruvate <=> Chorismate (R01302, EC 4.1.3.40). Catalysed by chorismate lyase: CEQ48_19215.
Step 2: 4-Hydroxybenzoate + all-trans-Polyprenyl diphosphate => 4-Hydroxy-3-polyprenylbenzoate. all-trans-Polyprenyl diphosphate + 4-Hydroxybenzoate <=> 4-Hydroxy-3-polyprenylbenzoate + Diphosphate (R05000, EC 2.5.1.39). Catalysed by 4-hydroxybenzoate polyprenyltransferase: CEQ48_19210.
Step 3: 4-Hydroxy-3-polyprenylbenzoate => 2-Polyprenylphenol. 2-Polyprenylphenol + CO2 <=> 4-Hydroxy-3-polyprenylbenzoate (R04985, EC 4.1.1.98). Catalysed by 4-hydroxy-3-polyprenylbenzoate decarboxylase: CEQ48_17520; flavin prenyltransferase: CEQ48_06310.
Step 4: 2-Polyprenylphenol => 2-Polyprenyl-6-hydroxyphenol. 2-Polyprenylphenol + NADPH + H+ + Oxygen <=> 2-Polyprenyl-6-hydroxyphenol + NADP+ + H2O (R08768, EC 1.14.13.240). Catalysed by 2-polyprenylphenol 6-hydroxylase: CEQ48_06670.
Step 5: 2-Polyprenyl-6-hydroxyphenol => 2-Polyprenyl-6-methoxyphenol. 2-Polyprenyl-6-hydroxyphenol + S-Adenosyl-L-methionine <=> 2-Polyprenyl-6-methoxyphenol + S-Adenosyl-L-homocysteine (R08769, EC 2.1.1.222). Catalysed by 2-polyprenyl-6-hydroxyphenyl methylase / 3-demethylubiquinone-9 3-methyltransferase: CEQ48_12495.
Step 6: 2-Polyprenyl-6-methoxyphenol => 2-Methoxy-6-all-trans-polyprenyl-1,4-benzoquinol. 2-Polyprenyl-6-methoxyphenol + Oxygen <=> 2-Methoxy-6-all-trans-polyprenyl-1,4-benzoquinol + H2O (R12658, EC 1.14.13.-). Catalysed by 2-octaprenyl-6-methoxyphenol hydroxylase: CEQ48_06665.
Step 7: 2-Methoxy-6-all-trans-polyprenyl-1,4-benzoquinol => 5-Methoxy-2-methyl-3-(all-trans-polyprenyl)benzene-1,4-diol. S-Adenosyl-L-methionine + 2-Methoxy-6-all-trans-polyprenyl-1,4-benzoquinol <=> S-Adenosyl-L-homocysteine + 5-Methoxy-2-methyl-3-(all-trans-polyprenyl)benzene-1,4-diol (R09737, EC 2.1.1.201). Catalysed by demethylmenaquinone methyltransferase / 2-methoxy-6-polyprenyl-1,4-benzoquinol methylase: CEQ48_19150.
Step 8: 5-Methoxy-2-methyl-3-(all-trans-polyprenyl)benzene-1,4-diol => 3-Demethylubiquinol. 5-Methoxy-2-methyl-3-(all-trans-polyprenyl)benzene-1,4-diol + Reduced acceptor + Oxygen <=> 3-Demethylubiquinol + Acceptor + H2O (R12067, EC 1.14.99.60). Catalysed by 3-demethoxyubiquinol 3-hydroxylase: ubiF (CEQ48_14085).
Step 9: 3-Demethylubiquinol => Ubiquinol. S-Adenosyl-L-methionine + 3-Demethylubiquinol <=> S-Adenosyl-L-homocysteine + Ubiquinol (R12657, EC 2.1.1.64). Catalysed by 2-polyprenyl-6-hydroxyphenyl methylase / 3-demethylubiquinone-9 3-methyltransferase: CEQ48_12495.

Further reactions:
- Phylloquinone => Phylloquinol. Phylloquinone + NADH + H+ <=> Phylloquinol + NAD+ (R03816, EC 1.6.5.2). Catalysed by NAD(P)H dehydrogenase (quinone): CEQ48_08170, wrbA (CEQ48_03230).
- Links 2-Polyprenyl-3-methyl-6-methoxy-1,4-benzoquinone and 2-Polyprenyl-3-methyl-5-hydroxy-6-methoxy-1,4-benzoquinone. 2-Polyprenyl-3-methyl-6-methoxy-1,4-benzoquinone + Reduced acceptor + Oxygen <=> 2-Polyprenyl-3-methyl-5-hydroxy-6-methoxy-1,4-benzoquinone + Acceptor + H2O (R08775, EC 1.14.13.-). Catalysed by 3-demethoxyubiquinol 3-hydroxylase: ubiF.
- Menaquinone => Menaquinol. Menaquinone + H+ + NADH <=> Menaquinol + NAD+ (R02964, EC 1.6.5.2). Catalysed by NAD(P)H dehydrogenase (quinone): CEQ48_08170, wrbA.
- 3-(4-Hydroxyphenyl)pyruvate => Homogentisate. 3-(4-Hydroxyphenyl)pyruvate + Oxygen <=> Homogentisate + CO2 (R02521, EC 1.13.11.27). Catalysed by 4-hydroxyphenylpyruvate dioxygenase: hppD (CEQ48_12020).
- 2-Polyprenyl-6-methoxyphenol + Oxygen <=> 2-Polyprenyl-6-methoxy-1,4-benzoquinone + H2O (R08773, EC 1.14.13.-). Catalysed by 2-octaprenyl-6-methoxyphenol hydroxylase: CEQ48_06665.
- 2-Polyprenyl-6-methoxy-1,4-benzoquinone + S-Adenosyl-L-methionine <=> 2-Polyprenyl-3-methyl-6-methoxy-1,4-benzoquinone + S-Adenosyl-L-homocysteine (R08774). Catalysed by demethylmenaquinone methyltransferase / 2-methoxy-6-polyprenyl-1,4-benzoquinol methylase: CEQ48_19150.

Compounds on the reference map, across all species:
L-Tyrosine; 4-Hydroxybenzoate; p-Coumaroyl-CoA; Chorismate; Geranyl diphosphate; Geranylgeranyl diphosphate; Ubiquinol; trans-Cinnamate; Homogentisate; 4-Coumarate; Menaquinone; Isochorismate; 3-(4-Hydroxyphenyl)pyruvate; Phylloquinone; alpha-Tocopherol; gamma-Tocopherol; 2-Succinylbenzoate; 4-Hydroxybenzoyl-CoA; 2-Succinylbenzoyl-CoA; Phylloquinol; 1,4-Dihydroxy-2-naphthoate; (R)-3-(4-Hydroxyphenyl)lactate; 4-(beta-D-Glucosyloxy)benzoate; all-trans-Nonaprenyl diphosphate; Phytyl diphosphate; 2-Polyprenylphenol; (1R,6R)-6-Hydroxy-2-succinylcyclohexa-2,4-diene-1-carboxylate; Menaquinol; all-trans-Polyprenyl diphosphate; 4-Hydroxy-3-polyprenylbenzoate; Vitamin K1 epoxide; Spirodilactone; Geranylhydroquinone; 2-Phytyl-1,4-naphthoquinone; delta-Tocopherol; beta-Tocopherol; alpha-Tocotrienol; beta-Tocotrienol; gamma-Tocotrienol; delta-Tocotrienol; 1,4-Dihydroxy-2-naphthoyl-CoA; 2-Methyl-6-phytylquinol; 2,3-Dimethyl-5-phytylquinol; 2-Succinyl-5-enolpyruvyl-6-hydroxy-3-cyclohexene-1-carboxylate; Plastoquinol-9; Futalosine; Dehypoxanthine futalosine; Cyclic dehypoxanthine futalosine; 1,4-Dihydroxy-6-naphthoate; Shikonin; 2-Polyprenyl-6-hydroxyphenol; 2-Polyprenyl-6-methoxyphenol; 3,4-Dihydroxy-5-polyprenylbenzoate; 3-Methoxy-4-hydroxy-5-polyprenylbenzoate; 2-Methyl-6-solanyl-1,4-benzoquinol; Geranyl-hydroxybenzoate; 3''-Hydroxy-geranylhydroquinone; Deoxyshikonin; Dihydroechinofuran; Dihydroshikonofuran; Demethylmenaquinol; 2-Methoxy-6-all-trans-polyprenyl-1,4-benzoquinol; 5-Methoxy-2-methyl-3-(all-trans-polyprenyl)benzene-1,4-diol; 2,3-Epoxymenaquinone; 6-Geranylgeranyl-2-methylbenzene-1,4-diol; 6-Geranylgeranyl-2,3-dimethylbenzene-1,4-diol; 3-[(1-Carboxyvinyl)oxy]benzoate; 6-Amino-6-deoxyfutalosine; Demethylphylloquinol; 3-Demethylubiquinol; 2-Carboxy-1,4-naphthoquinone

Modules complete in this genome:
- Menaquinone biosynthesis, chorismate (+ polyprenyl-PP) => menaquinol (M00116)
- Ubiquinone biosynthesis, prokaryotes, chorismate (+ polyprenyl-PP) => ubiquinol (M00117)

Related pathways:
- Oxidative phosphorylation; Phenylalanine, tyrosine and tryptophan biosynthesis; Terpenoid backbone biosynthesis
